L-tryptophan biosynthesis in Chitinibacter fontanus

Class: Amino-acid biosynthesis. Proteins placed by automatic annotation (unreviewed entries).

Sub-pathway: L-tryptophan from chorismate
Step 1 of 5: anthranilate synthase (EC 4.1.3.27). Genes: trpE (HZU75_15310, A0A7D5VBM4)
  chorismate + L-glutamine = anthranilate + pyruvate + L-glutamate + H(+) [RHEA:21732]
Step 2 of 5: anthranilate phosphoribosyltransferase (EC 2.4.2.18). Genes: trpD (HZU75_15300, A0A7D5VCV0)
  N-(5-phospho-beta-D-ribosyl)anthranilate + diphosphate = 5-phospho-alpha-D-ribose 1-diphosphate + anthranilate [RHEA:11768]
Step 3 of 5: phosphoribosylanthranilate isomerase (EC 5.3.1.24). Genes: trpF (HZU75_16035, A0A7D5ZIK1)
  N-(5-phospho-beta-D-ribosyl)anthranilate = 1-(2-carboxyphenylamino)-1-deoxy-D-ribulose 5-phosphate [RHEA:21540]
Step 4 of 5: indole-3-glycerol-phosphate synthase (EC 4.1.1.48). Genes: trpC (HZU75_15285, A0A7D5VBK9)
  1-(2-carboxyphenylamino)-1-deoxy-D-ribulose 5-phosphate + H(+) = (1S,2R)-1-C-(indol-3-yl)glycerol 3-phosphate + CO2 + H2O [RHEA:23476]
Step 5 of 5: tryptophan synthase (EC 4.2.1.20). Genes: trpB (HZU75_16040, A0A7D5ZJI0), trpA (HZU75_16045, A0A7D5ZMZ4)
  (1S,2R)-1-C-(indol-3-yl)glycerol 3-phosphate + L-serine = D-glyceraldehyde 3-phosphate + L-tryptophan + H2O [RHEA:10532]
